One subsystem of KBase model GCF_000970265.1, a genome-scale metabolic model of Methanosarcina lacustris Z-7289: 8 reactions and 5 genes.
The model file names no subsystems; reactions are grouped by the subsystem or pathway that their identifiers have in BiGG, VMH, KEGG or MetaCyc, so a group may be only a fragment of its pathway.

reaction | equation | compartment | EC | gene rule | PMID
Acetyl-CoA:D-glucosamine-1-phosphate N-acetyltransferase | Acetyl-CoA + D-Glucosamine1-phosphate → CoA + H+ + N-Acetyl-D-glucosamine1-phosphate | cytosol | 2.3.1.157 | glmU | -
UTP:N-acetyl-alpha-D-glucosamine-1-phosphate uridylyltransferase | UTP + N-Acetyl-D-glucosamine1-phosphate ⇌ PPi + UDP-N-acetylglucosamine | cytosol | 2.7.7.23 | glmU | -
UDP-N-acetyl-D-glucosamine 2-epimerase | H2O + UDP-N-acetylglucosamine → UDP + N-Acetyl-D-mannosamine | cytosol | 3.2.1.183, 5.1.3.14 | wecB | -
UDP-N-acetyl-D-glucosamine 4-epimerase | UDP-N-acetylglucosamine ⇌ UDP-N-acetyl-D-galactosamine | cytosol | 5.1.3.2, 5.1.3.7 | MSLAZ_RS16250 and MSLAZ_RS15435 | -
UDP-N-acetyl-D-glucosamine 2-epimerase | UDP-N-acetylglucosamine ⇌ UDP-N-acetyl-D-mannosamine | cytosol | 5.1.3.14 | wecB | -
Phosphoenolpyruvate:UDP-N-acetyl-D-glucosamine 1-carboxyvinyl-transferase | UDP-N-acetylglucosamine + Phosphoenolpyruvate → Phosphate + UDP-N-acetylglucosamine enolpyruvate | cytosol | 2.5.1.7 | - | -
UDP-N-acetylmuramate:NADP+ oxidoreductase | NADPH + H+ + UDP-N-acetylglucosamine enolpyruvate → NADP + UDP-MurNAc | cytosol | 1.1.1.158, 1.3.1.98 | - | -
D-Glucosamine 1-phosphate 1,6-phosphomutase | D-Glucosamine1-phosphate ⇌ D-Glucosamine phosphate | cytosol | 5.4.2.10 | glmM | -

Subsystem: Amino sugar and nucleotide sugar metabolism